7,8-dihydroneopterin triphosphate biosynthesis in Tessaracoccus oleiagri

Class: Cofactor biosynthesis. Proteins placed by automatic annotation (unreviewed entries).

Sub-pathway: 7,8-dihydroneopterin triphosphate from GTP
Step 1 of 1: GTP cyclohydrolase I (EC 3.5.4.16). Genes: folE (SAMN04488242_2811, A0A1G9MYG8)
  GTP + H2O = 7,8-dihydroneopterin 3'-triphosphate + formate + H(+) [RHEA:17473]
